Clusters of the STRING functional association network
Organism: Phocaeicola plebeius
Each line gives the genes, then the name.

pdxB, OKZ12144.1, serB, OKZ05926.1, OKZ05928.1 -> Serine/threonine dehydratase, pyridoxal-phosphate-binding site, and ACT domain
hisG, hisD, hisC, hisB, hisI -> Histidine biosynthesis
aroC, OKZ11435.1, OKZ11436.1, OKZ11437.1, OKZ11438.1, aroE, OKZ10495.1, aroB, trpA, trpF, OKZ06066.1, trpD, OKZ06035.1, OKZ06036.1, trpB, aroK, aroA -> Aromatic amino acid family metabolic process, and ADC synthase
aroC, aroE, OKZ10495.1, aroB, aroK, aroA -> Chorismate biosynthetic process
trpA, trpF, OKZ06066.1, trpD, OKZ06035.1, OKZ06036.1, trpB -> Tryptophan biosynthesis, and ADC synthase
infA, rplN, rpsQ, rplP, rpsS, rplB -> Ribosomal subunit, and Initiation factor
OKZ13064.1, dapL, dapF, dapB, dapA, OKZ08815.1, lysA, asd -> Lysine biosynthesis, and Aspartate kinase
BHV76_00415, proA, OKZ12766.1, OKZ11445.1, OKZ11262.1, nspC, OKZ10493.1, BHV76_08925, argC, OKZ09581.1, OKZ09582.1, argR, OKZ08051.1, argH, proC, proB, argB -> Glutamine family amino acid biosynthetic process, and Polyamine metabolic process
BHV76_00415, OKZ12766.1, OKZ10493.1, BHV76_08925, argC, OKZ09581.1, OKZ09582.1, OKZ08051.1, argH, argB -> Arginine biosynthetic process
OKZ12766.1, BHV76_08925, argC, OKZ09581.1, argH -> Arginine biosynthetic process
OKZ12930.1, cysS, cysK, OKZ12135.1, metF, OKZ11967.1, asnA, OKZ11776.1, metAA, OKZ11557.1, OKZ11484.1, OKZ11342.1, asnB, OKZ10685.1, luxS, OKZ10527.1, OKZ10369.1, OKZ10219.1, OKZ08000.1, OKZ05916.1 -> Sulfur amino acid metabolic process, and Asparagine biosynthesis
cysS, cysK, metF, OKZ11967.1, OKZ11776.1, metAA, OKZ11557.1, OKZ11342.1, OKZ10685.1, luxS, OKZ10527.1, OKZ08000.1, OKZ05916.1 -> Sulfur amino acid metabolic process
metF, OKZ11967.1, OKZ11776.1, metAA, OKZ11557.1, OKZ05916.1 -> Homoserine metabolic process, and S-methyltransferase activity
cysS, cysK, OKZ11342.1, OKZ10527.1, OKZ08000.1 -> Cysteine biosynthetic process
OKZ12930.1, OKZ12135.1, OKZ11484.1, OKZ10369.1, OKZ10219.1 -> Peptidase M20C, Xaa-His dipeptidase, and Tyrosine metabolism
OKZ13049.1, ackA, pta, OKZ12379.1, OKZ12380.1, OKZ12404.1, OKZ12442.1, OKZ12405.1, pflA, pflB, accC, OKZ12121.1, OKZ12122.1, OKZ11951.1, OKZ11952.1, OKZ11953.1, mutA, OKZ11959.1, OKZ11558.1, OKZ11615.1, OKZ11112.1, OKZ11113.1, OKZ11000.1, OKZ11032.1, OKZ11015.1, OKZ11034.1, nifJ, OKZ10703.1, sdhA, OKZ10705.1, OKZ10775.1, OKZ10708.1, OKZ10507.1, OKZ10508.1, OKZ10509.1, OKZ10518.1, OKZ10154.1, OKZ10192.1, mce, OKZ10315.1, OKZ10316.1, OKZ10317.1, OKZ10318.1, OKZ10362.1, OKZ10363.1, buk, OKZ07042.1, OKZ06948.1, OKZ06421.1, OKZ06423.1, OKZ06440.1, OKZ06424.1, OKZ06425.1, BHV76_12200, OKZ05490.1, OKZ05491.1, OKZ05492.1, OKZ05493.1 -> Mixed, incl. Pyruvate metabolism, and Butanoate metabolism
OKZ13049.1, ackA, pta, OKZ12379.1, OKZ12380.1, OKZ12404.1, OKZ12442.1, OKZ12405.1, pflA, pflB, accC, OKZ12121.1, OKZ12122.1, OKZ11951.1, OKZ11952.1, OKZ11953.1, mutA, OKZ11959.1, OKZ11558.1, OKZ11615.1, OKZ11112.1, OKZ11113.1, OKZ11000.1, OKZ11032.1, OKZ11015.1, OKZ11034.1, nifJ, OKZ10507.1, OKZ10508.1, OKZ10509.1, OKZ10518.1, OKZ10154.1, OKZ10192.1, mce, OKZ10315.1, OKZ10316.1, OKZ10317.1, OKZ10318.1, OKZ10362.1, OKZ10363.1, buk, OKZ07042.1, OKZ06948.1, OKZ06421.1, OKZ06423.1, OKZ06440.1, OKZ06424.1, OKZ06425.1, BHV76_12200, OKZ05490.1, OKZ05491.1, OKZ05492.1, OKZ05493.1 -> Mixed, incl. Pyruvate metabolism, and Glyoxylate and dicarboxylate metabolism
OKZ13049.1, OKZ12379.1, OKZ12380.1, OKZ12404.1, OKZ12442.1, OKZ12405.1, accC, OKZ12121.1, OKZ12122.1, OKZ11951.1, OKZ11952.1, OKZ11953.1, mutA, OKZ11959.1, OKZ11615.1, OKZ11112.1, OKZ11113.1, OKZ11000.1, OKZ11032.1, OKZ11015.1, OKZ11034.1, nifJ, OKZ10507.1, OKZ10508.1, OKZ10509.1, OKZ10518.1, OKZ10154.1, OKZ10192.1, mce, OKZ10315.1, OKZ10316.1, OKZ10317.1, OKZ10318.1, OKZ10362.1, OKZ10363.1, OKZ06948.1, OKZ06421.1, OKZ06423.1, OKZ06440.1, OKZ06424.1, OKZ06425.1, BHV76_12200, OKZ05490.1, OKZ05491.1, OKZ05492.1, OKZ05493.1 -> Mixed, incl. Pyruvate metabolism, and Glyoxylate and dicarboxylate metabolism
OKZ13049.1, OKZ12380.1, accC, OKZ12121.1, OKZ12122.1, OKZ11951.1, OKZ11952.1, OKZ11953.1, mutA, OKZ11959.1, OKZ11615.1, OKZ11000.1, OKZ10507.1, OKZ10508.1, OKZ10509.1, OKZ10518.1, OKZ10154.1, OKZ10192.1, mce, OKZ10315.1, OKZ10316.1, OKZ10317.1, OKZ10318.1, OKZ10363.1 -> Mixed, incl. Propanoate metabolism, and Biotin-requiring enzyme
OKZ13049.1, OKZ12380.1, accC, OKZ12121.1, OKZ12122.1, OKZ11951.1, OKZ11952.1, OKZ11953.1, OKZ11615.1, OKZ11000.1, OKZ10507.1, OKZ10508.1, OKZ10509.1, OKZ10154.1, OKZ10315.1, OKZ10316.1, OKZ10317.1, OKZ10318.1, OKZ10363.1 -> Pyruvate metabolism, and Carboxyl transferase domain
OKZ13049.1, OKZ12380.1, OKZ11951.1, OKZ11953.1, OKZ10154.1, OKZ10315.1, OKZ10316.1, OKZ10317.1, OKZ10318.1, OKZ10363.1 -> Pyruvate metabolism, and Benzoate degradation
OKZ13049.1, OKZ12380.1, OKZ11951.1, OKZ11953.1, OKZ10154.1 -> Malate metabolic process, and Export across plasma membrane
rplK, rplA, OKZ12735.1, gltX, rpmD, rplX, rpmC, rplV, rplW, rplC, rplM -> Mixed, incl. Large ribosomal subunit, and Large ribosomal subunit rRNA binding
OKZ11952.1, OKZ11615.1, OKZ11000.1, OKZ10507.1, OKZ10508.1, OKZ10509.1 -> Mixed, incl. Biotin-requiring enzyme, and Biotin carboxylase C-terminal domain
rpmD, rplV, rplW, rplC, rplM -> Large ribosomal subunit, and Nucleotide-binding alpha-beta plait domain superfamily
mutA, OKZ11959.1, OKZ10518.1, OKZ10192.1, mce -> Methylmalonyl-CoA mutase, and CoA hydrolase activity
OKZ12379.1, OKZ12404.1, OKZ12442.1, OKZ12405.1, OKZ11112.1, OKZ11113.1, OKZ11032.1, OKZ11015.1, OKZ11034.1, nifJ, OKZ10362.1, OKZ06948.1, OKZ06421.1, OKZ06423.1, OKZ06440.1, OKZ06424.1, OKZ06425.1, BHV76_12200, OKZ05490.1, OKZ05491.1, OKZ05492.1, OKZ05493.1 -> Citrate cycle (TCA cycle), and Nitrogen metabolism
OKZ12379.1, OKZ12404.1, OKZ12442.1, OKZ12405.1, OKZ11112.1, OKZ11113.1, OKZ11032.1, OKZ11015.1, OKZ11034.1, nifJ, OKZ10362.1, OKZ06948.1, OKZ06421.1, OKZ06423.1, OKZ06440.1, OKZ06424.1, OKZ06425.1 -> Citrate cycle (TCA cycle), and Glutamate metabolic process
OKZ12379.1, OKZ11112.1, OKZ11113.1, OKZ11015.1, OKZ11034.1, nifJ, OKZ06421.1, OKZ06423.1, OKZ06440.1, OKZ06424.1, OKZ06425.1 -> Thiamin diphosphate-binding fold, and Glutamate metabolic process
OKZ11113.1, nifJ, OKZ06423.1, OKZ06440.1, OKZ06424.1, OKZ06425.1 -> Pyruvate:ferredoxin oxidoreductase core domain II, and 4Fe-4S binding domain
BHV76_12200, OKZ05490.1, OKZ05491.1, OKZ05492.1, OKZ05493.1 -> Oxidoreductase activity, acting on the aldehyde or oxo group of donors, and Carbon-nitrogen hydrolase
ackA, pta, pflA, pflB, OKZ11558.1, buk, OKZ07042.1 -> Mixed, incl. Acetokinase family, and Phosphate acetyl/butyryltransferase
OKZ10703.1, sdhA, OKZ10705.1, OKZ10775.1, OKZ10708.1 -> Mixed, incl. 4Fe-4S dicluster domain, and Fumarate reductase/succinate dehydrogenase flavoprotein-like, C-terminal
OKZ11440.1, OKZ11441.1, OKZ06234.1, OKZ06235.1, OKZ06236.1, OKZ06237.1 -> Cupin 2, conserved barrel, and AMP-binding enzyme, C-terminal domain
fabH, fabF, fabG, nuoN, OKZ12532.1, OKZ12533.1, nuoK, OKZ12535.1, OKZ12536.1, nuoH, nuoD, nuoB, nuoA, OKZ12541.1, OKZ11556.1, OKZ10994.1, OKZ10514.1, OKZ10239.1, OKZ10273.1, OKZ09910.1, OKZ08429.1, OKZ06973.1, OKZ06974.1, OKZ06976.1, OKZ06977.1, OKZ06978.1, OKZ06979.1, rnhB, OKZ05514.1, OKZ05515.1, OKZ05516.1, OKZ05517.1, OKZ05518.1, OKZ05519.1 -> Mixed, incl. Oxidoreductase activity, acting on NAD(P)H, and Fatty acid biosynthetic process
nuoN, OKZ12532.1, OKZ12533.1, nuoK, OKZ12535.1, OKZ12536.1, nuoH, nuoD, nuoB, nuoA, OKZ12541.1, OKZ10994.1, OKZ10514.1, OKZ10239.1, OKZ08429.1, OKZ06973.1, OKZ06974.1, OKZ06976.1, OKZ06977.1, OKZ06978.1, OKZ06979.1, rnhB -> Mixed, incl. NADH dehydrogenase activity, and Electron transfer flavoprotein domain
nuoN, OKZ12532.1, OKZ12533.1, nuoK, OKZ12535.1, OKZ12536.1, nuoH, nuoB, nuoA, OKZ12541.1, OKZ10994.1, OKZ10239.1, OKZ08429.1 -> NADH dehydrogenase activity, and 4Fe-4S ferredoxin, iron-sulphur binding, conserved site
nuoN, OKZ12532.1, OKZ12533.1, nuoK, OKZ12535.1, nuoH, nuoB, nuoA -> NADH dehydrogenase activity
nuoD, OKZ06976.1, OKZ06977.1, OKZ06978.1, OKZ06979.1 -> Electron transfer flavoprotein domain, and Oxidoreductase complex
fabH, fabF, fabG, OKZ11556.1, OKZ10273.1, OKZ09910.1, OKZ05514.1, OKZ05515.1, OKZ05516.1, OKZ05517.1, OKZ05518.1, OKZ05519.1 -> Fatty acid biosynthetic process, and Monooxygenase
